MapMan bin: RNA processing > RNA surveillance > exosome complex > EXO9 core complex > component RRP45
Species: Arabidopsis thaliana
Database: MapMan bin assignment (PLAZA 5.0)
Identifier: 16.4.1.1.5
Parent bin: RNA processing > RNA surveillance > exosome complex > EXO9 core complex

Genes assigned to this bin (2):
- CER7 (3'-5'-exoribonuclease family protein)
- RRP45a (ribonuclease PH45A)
